# Homologous recombination - Nanorana parkeri (Xizang Plateau frog)
KEGG pathway npr03440
Organism: Nanorana parkeri (Xizang Plateau frog) (Eukaryotes > Animals > Amphibians > Anura)
Projected from a reference pathway through KEGG orthologs, so not all of it need apply to this organism.
Class: Genetic Information Processing > Replication and repair

Homologous recombination (HR) is essential for the accurate repair of DNA double-strand breaks (DSBs), potentially lethal lesions. HR takes place in the late S-G2 phase of the cell cycle and involves the generation of a single-stranded region of DNA, followed by strand invasion, formation of a Holliday junction, DNA synthesis using the intact strand as a template, branch migration and resolution. It is investigated that RecA/Rad51 family proteins play a central role. The breast cancer susceptibility protein Brca2 and the RecQ helicase BLM (Bloom syndrome mutated) are tumor suppressors that maintain genome integrity, at least in part, through HR.

## Interactions and regulation (reference wiring, genes placed by orthology)
Key: -> activation, -| inhibition, => induced expression, =| repressed expression, --- binding, -+- dissociation, ..> indirect effect, -/- lost interaction, ... state change.
RAD50 --- MRE11; RBBP8
RAD50 is linked to NBN (relation type not given)
RBBP8 --- MRE11
BRIP1 --- TOPBP1
BABAM1 --- BABAM2; BRCC3; ABRAXAS1
BABAM1 is linked to UIMC1 (relation type not given)
PALB2 --- BRCA2
BRCA2 --- SEM1
SYCP3 -| BRCA2

## Genes
PNPT1 (108804755): polyribonucleotide nucleotidyltransferase [K00962; EC 2.7.7.8]
CDK1 (108804782): cyclin-dependent kinase 1 [K02087; EC 2.7.11.22, 2.7.11.23]
CDK2 (108790510): cyclin-dependent kinase 2 isoform X1 [K02206; EC 2.7.11.22]
MCM5 (108795981): DNA replication licensing factor MCM5 [K02209; EC 5.6.2.3]
MCM7 (108793783): DNA replication licensing factor MCM7 [K02210; EC 5.6.2.3]
MCM4 (108798152): DNA replication licensing factor MCM4 [K02212; EC 5.6.2.3]
CHEK1 (108783681): serine/threonine-protein kinase Chk1 [K02216; EC 2.7.11.1]
108792688: serine/threonine-protein kinase CHEK1 [K02216; EC 2.7.11.1]
POLD1 (108792100): DNA polymerase delta subunit 1 [K02327; EC 2.7.7.7]
POLD2 (108796069): DNA polymerase delta subunit 2 [K02328]
MCM2 (108784987): DNA replication licensing factor MCM2 [K02540; EC 5.6.2.3]
108786090: DNA replication licensing factor MCM3 [K02541; EC 5.6.2.3]
MCM3 (108791201): LOW QUALITY PROTEIN: DNA replication licensing factor MCM3 [K02541; EC 5.6.2.3]
MCM6 (108791338): DNA replication licensing factor MCM6 isoform X1 [K02542; EC 5.6.2.3]
108799825: DNA replication licensing factor MCM6 [K02542; EC 5.6.2.3]
RAD1 (108792643): cell cycle checkpoint protein [K02830; EC 3.1.11.2]
SSBP1 (108793032): single-strand DNA-binding protein [K03111]
TOP3B (108794892): DNA topoisomerase III [K03165; EC 5.6.2.1]
TOP3A (108797674): DNA topoisomerase III [K03165; EC 5.6.2.1]
108784730: cellular tumor antigen p53-like [K04451]
RAD51 (108794339): DNA repair protein RAD51 homolog 1 [K04482]
ATM (108786846): LOW QUALITY PROTEIN: serine-protein kinase ATM [K04728; EC 2.7.11.1]
ATR (108786355): serine/threonine-protein kinase ATR [K06640; EC 2.7.11.1]
CHEK2 (108788045): serine/threonine-protein kinase Chk2 [K06641; EC 2.7.11.1]
RAD17 (108794210): cell cycle checkpoint protein [K06662]
RPA1 (108787958): replication protein A 70 kDa DNA-binding subunit isoform X1 [K07466]
MLH1 (108788068): DNA mismatch repair protein MLH1 [K08734]
MSH6 (108787598): DNA mismatch repair protein MSH6 [K08737]
BRCA2 (108785046): breast cancer type 2 susceptibility protein [K08775]
MUS81 (108784115): crossover junction endonuclease MUS81 [K08991; EC 3.1.22.-]
SLX4 (108790803): structure-specific endonuclease subunit SLX4 [K10484]
UBE2N (108790063): ubiquitin-conjugating enzyme E2 N [K10580; EC 2.3.2.23]
108792118: LOW QUALITY PROTEIN: E3 ubiquitin-protein ligase HERC2 [K10595; EC 2.3.2.26]
RAD18 (108786007): E3 ubiquitin-protein ligase RAD18 [K10627; EC 2.3.2.27]
RNF8 (108800161): E3 ubiquitin-protein ligase RNF8 isoform X1 [K10667; EC 2.3.2.27]
BARD1 (108797578): BRCA1-associated RING domain protein 1 [K10683]
UBE2V2 (108798151): ubiquitin-conjugating enzyme E2 variant [K10704]
TOPBP1 (108786625): topoisomerase (DNA) II binding protein 1 [K10728]
RECQL4 (108802819): ATP-dependent DNA helicase Q4 [K10730; EC 5.6.2.4]
RPA2 (108795611): replication factor A2 [K10739]
RPA3 (108785938): replication factor A3 [K10740]
DNA2 (108795777): DNA replication ATP-dependent helicase/nuclease Dna2 [K10742; EC 5.6.2.3, 3.1.-.-]
EXO1 (108793203): exonuclease 1 [K10746; EC 3.1.-.-]
LIG1 (108796895): DNA ligase 1 [K10747; EC 6.5.1.1, 6.5.1.6, 6.5.1.7]
MRE11 (108787297): double-strand break repair protein MRE11 [K10865]
RAD50 (108792440): DNA repair protein RAD50 [K10866; EC 3.6.-.-]
NBN (108804491): nibrin [K10867]
RAD51C (108790596): RAD51-like protein 2 [K10870]
RAD51D (108791069): RAD51-like protein 3 [K10871]
RAD52 (108804628): DNA repair and recombination protein RAD52 [K10873]
108803735: DNA repair and recombination protein RAD54 and RAD54-like protein [K10875; EC 5.6.2.-]
RAD54B (108790026): DNA repair and recombination protein RAD54B [K10877; EC 5.6.2.-]
XRCC2 (108784342): DNA-repair protein XRCC2 [K10879]
XRCC3 (108786926): DNA-repair protein XRCC3 [K10880]
SEM1 (108796422): 26 proteasome complex subunit DSS1 [K10881]
FANCM (108797909): fanconi anemia group M protein [K10896]
PALB2 (108790748): partner and localizer of BRCA2 [K10897]
WRN (108798838): werner syndrome ATP-dependent helicase [K10900; EC 5.6.2.4]
BLM (108791002): bloom syndrome protein [K10901; EC 5.6.2.4]
HUS1 (108796611): HUS1 checkpoint protein [K10903]
ATRIP (108793015): ATR interacting protein [K10905]
RMI1 (108791218): RecQ-mediated genome instability protein 1 [K10990]
RAD9A (108796241): cell cycle checkpoint control protein RAD9A [K10994; EC 3.1.11.2]
108801774: regulator of telomere elongation helicase 1 [K11136; EC 5.6.2.3]
108784968: histone H2A [K11251]
108786483: histone H2A.V [K11251]
108790915: core histone macro-H2A.2 isoform X1 [K11251]
108791296: core histone macro-H2A.1 isoform X1 [K11251]
108793354: histone H2A.Z-like [K11251]
108793355: histone H2A.Z-like [K11251]
108796790: histone H2A, sperm-like [K11251]
108796791: histone H2A, sperm-like [K11251]
108796798: histone H2A, sperm-like [K11251]
108797390: histone H2A type 1 [K11251]
108797424: histone H2A, sperm-like [K11251]
108798827: histone H2A type 1 [K11251]
108798828: histone H2A type 1 [K11251]
108798829: histone H2A type 1 [K11251]
108798830: histone H2A type 1 [K11251]
108798831: histone H2A type 1-like [K11251]
108800713: late histone H2A.2.2 [K11251]
108802934: histone H2A type 2-B-like [K11251]
108802941: histone H2A type 1 [K11251]
108803077: histone H2A type 1-like [K11251]
108803206: histone H2A type 1-like [K11251]
108803207: histone H2A type 1 isoform X1 [K11251]
108803496: histone H2A type 1 [K11251]
108803497: histone H2A type 1-like [K11251]
108803565: histone H2A type 1 [K11251]
PDS5B (108785214): sister chromatid cohesion protein PDS5 homolog B isoform X1 [K11267]
PDS5A (108793776): LOW QUALITY PROTEIN: sister chromatid cohesion protein PDS5 homolog A [K11267]
108784985: histone H1x-like [K11275]
108784986: histone H1x-like [K11275]
108794456: histone H1.0-B [K11275]
108798822: histone H1A-like [K11275]
108803499: histone H1B-like [K11275]
BRCC3 (108805042): lys-63-specific deubiquitinase BRCC36 [K11864; EC 3.4.19.-]
BABAM2 (108786339): BRCA1-A complex subunit BRE [K12173]
108789167: structure-specific endonuclease subunit SLX1 [K15078; EC 3.6.1.-]
PIF1 (108795363): ATP-dependent DNA helicase PIF1 [K15255; EC 5.6.2.3]
GEN1 (108801010): holliday junction resolvase GEN1/YEN1 [K15338; EC 3.1.-.-]
BRIP1 (108787174): fanconi anemia group J protein [K15362; EC 5.6.2.3]
PIAS4 (108799563): E3 SUMO-protein ligase PIAS4 isoform X1 [K16065; EC 2.3.2.27]
SYCP3 (108787170): synaptonemal complex protein 3 [K19528]
RBBP8 (108795479): DNA endonuclease RBBP8 [K20773; EC 3.1.-.-]
ABRAXAS1 (108794869): BRCA1-A complex subunit Abraxas [K20774]
UIMC1 (108783739): BRCA1-A complex subunit RAP80 [K20775]
BABAM1 (108785906): BRISC and BRCA1-A complex member 1 [K20776]
RNF168 (108790143): E3 ubiquitin-protein ligase RNF168 [K20779; EC 2.3.2.31]
TP53BP1 (108795251): tumor suppressor p53-binding protein 1 [K20915]
NSMCE2 (108789443): E3 SUMO-protein ligase NSE2 [K22756; EC 2.3.2.-]
FIGNL1 (108788308): fidgetin-like protein 1 [K22766; EC 5.6.2.-]
SMC5 (108786368): structural maintenance of chromosomes protein 5 [K22803]
SPIDR (108792227): DNA repair-scaffolding protein [K22806]
NSMCE1 (108794715): non-structural maintenance of chromosomes element 1 homolog [K22817; EC 2.3.2.27]
108797531: non-structural maintenance of chromosomes element 3 [K22823]
NSMCE4A (108793049): non-structural maintenance of chromosomes element 4 [K22825]
ZSWIM7 (108790723): zinc finger SWIM domain-containing protein 7 [K25770]
